Tetrahydrofolate biosynthesis in Aquisalimonas asiatica

Class: Cofactor biosynthesis. Proteins placed by automatic annotation (unreviewed entries).

Sub-pathway: 2-amino-4-hydroxy-6-hydroxymethyl-7,8-dihydropteridine diphosphate from 7,8-dihydroneopterin triphosphate
Step 3 of 4: dihydroneopterin aldolase (EC 4.1.2.25); 7,8-dihydroneopterin epimerase (EC 5.1.99.8). Genes: SAMN04488052_11024 (A0A1H8V6K6)
  7,8-dihydroneopterin = 6-hydroxymethyl-7,8-dihydropterin + glycolaldehyde [RHEA:10540]
  7,8-dihydroneopterin = 7,8-dihydromonapterin [RHEA:45328]

Sub-pathway: 7,8-dihydrofolate from 2-amino-4-hydroxy-6-hydroxymethyl-7,8-dihydropteridine diphosphate and 4-aminobenzoate
Step 1 of 2: dihydropteroate synthase (EC 2.5.1.15). Genes: SAMN04488052_102334 (A0A1H8RXV4)
  (7,8-dihydropterin-6-yl)methyl diphosphate + 4-aminobenzoate = 7,8-dihydropteroate + diphosphate [RHEA:19949]
Step 2 of 2: tetrahydrofolate synthase (EC 6.3.2.17); dihydrofolate synthase (EC 6.3.2.12). Genes: SAMN04488052_102143 (A0A1H8RP36)
  (6S)-5,6,7,8-tetrahydrofolyl-(gamma-L-Glu)(n) + L-glutamate + ATP = (6S)-5,6,7,8-tetrahydrofolyl-(gamma-L-Glu)(n+1) + ADP + phosphate + H(+) [RHEA:10580]
  7,8-dihydropteroate + L-glutamate + ATP = 7,8-dihydrofolate + ADP + phosphate + H(+) [RHEA:23584]
  10-formyltetrahydrofolyl-(gamma-L-Glu)(n) + L-glutamate + ATP = 10-formyltetrahydrofolyl-(gamma-L-Glu)(n+1) + ADP + phosphate + H(+) [RHEA:51904]
  (6R)-5,10-methylenetetrahydrofolyl-(gamma-L-Glu)(n) + L-glutamate + ATP = (6R)-5,10-methylenetetrahydrofolyl-(gamma-L-Glu)(n+1) + ADP + phosphate + H(+) [RHEA:51912]

Sub-pathway: 5,6,7,8-tetrahydrofolate from 7,8-dihydrofolate
Step 1 of 1: dihydrofolate reductase (EC 1.5.1.3). Genes: SAMN04488052_104399 (A0A1H8TRR7)
  (6S)-5,6,7,8-tetrahydrofolate + NADP(+) = 7,8-dihydrofolate + NADPH + H(+) [RHEA:15009]

Not placed at a step:
Other members. Genes: SAMN04488052_101905 (A0A1H8QZQ1), SAMN04488052_11023 (A0A1H8V6I8)
